Galactose metabolism in Candidatus Planktophila sulfonica

Class: Carbohydrate metabolism. Proteins placed by automatic annotation (unreviewed entries).

Member: UDP-glucose--hexose-1-phosphate uridylyltransferase (EC 2.7.7.12). Genes: A1sIA56_01745 (A0A249KG11)
  alpha-D-galactose 1-phosphate + UDP-alpha-D-glucose = alpha-D-glucose 1-phosphate + UDP-alpha-D-galactose [RHEA:13989]
Member: UDP-glucose 4-epimerase (EC 5.1.3.2). Genes: A1sIA56_00105 (A0A249KEX7)
  UDP-alpha-D-glucose = UDP-alpha-D-galactose [RHEA:22168]
